# Cagra.0342s0005 targets

Organism: Capsella grandiflora
Source: PlantRegMap
Method: promoter motif matches that lie in conserved elements or pass the FunTFBS conservation filter

Targets with a functional binding site (FunTFBS) (170):
Cagra.0084s0004, Cagra.0084s0005, Cagra.0157s0002, Cagra.0167s0012, Cagra.0179s0041, Cagra.0228s0010, Cagra.0301s0017, Cagra.0342s0005, Cagra.0380s0024, Cagra.0381s0011, Cagra.0448s0005, Cagra.0448s0009, Cagra.0495s0065, Cagra.0534s0016, Cagra.0534s0021, Cagra.0542s0035, Cagra.0542s0044, Cagra.0551s0059, Cagra.0562s0001, Cagra.0562s0040, Cagra.0562s0052, Cagra.0568s0115, Cagra.0578s0046, Cagra.0605s0045, Cagra.0635s0032,
Cagra.0664s0049, Cagra.0684s0015, Cagra.0712s0013, Cagra.0716s0071, Cagra.0736s0029, Cagra.0757s0003, Cagra.0799s0038, Cagra.0799s0086, Cagra.0804s0004, Cagra.0844s0040, Cagra.0860s0012, Cagra.0891s0041, Cagra.0897s0004, Cagra.0897s0005, Cagra.0906s0026, Cagra.0917s0037, Cagra.0917s0038, Cagra.0925s0064, Cagra.0926s0073, Cagra.0993s0061, Cagra.0993s0062, Cagra.10175s0001, Cagra.10221s0015, Cagra.10304s0006, Cagra.10304s0007,
Cagra.1080s0020, Cagra.1085s0056, Cagra.11216s0003, Cagra.1157s0029, Cagra.1157s0032, Cagra.1194s0033, Cagra.1225s0079, Cagra.1225s0083, Cagra.1225s0122, Cagra.1226s0092, Cagra.12398s0003, Cagra.12804s0009, Cagra.12804s0010, Cagra.1301s0004, Cagra.13424s0003, Cagra.1365s0004, Cagra.1365s0113, Cagra.1383s0020, Cagra.1383s0048, Cagra.1383s0078, Cagra.14982s0006, Cagra.1504s0022, Cagra.1508s0030, Cagra.1508s0142, Cagra.1549s0005,
Cagra.16217s0001, Cagra.1629s0059, Cagra.1637s0002, Cagra.1637s0003, Cagra.1637s0004, Cagra.1655s0011, Cagra.1670s0002, Cagra.1670s0024, Cagra.1671s0216, Cagra.1671s0217, Cagra.1671s0405, Cagra.1681s0011, Cagra.1681s0012, Cagra.1714s0008, Cagra.17470s0001, Cagra.1757s0006, Cagra.1777s0003, Cagra.1822s0006, Cagra.1822s0074, Cagra.18459s0006, Cagra.1961s0054, Cagra.1968s0046, Cagra.2097s0015, Cagra.2098s0028, Cagra.2117s0023,
Cagra.2129s0002, Cagra.2129s0013, Cagra.2186s0002, Cagra.2315s0003, Cagra.2346s0018, Cagra.2374s0052, Cagra.2374s0064, Cagra.2381s0003, Cagra.2381s0004, Cagra.2383s0009, Cagra.23907s0011, Cagra.23907s0012, Cagra.2418s0018, Cagra.2418s0019, Cagra.2471s0030, Cagra.25489s0002, Cagra.2622s0039, Cagra.2623s0001, Cagra.2636s0016, Cagra.2641s0013, Cagra.2961s0011, Cagra.3060s0002, Cagra.3181s0019, Cagra.3262s0002, Cagra.3392s0021,
Cagra.3395s0006, Cagra.3467s0009, Cagra.3474s0023, Cagra.3501s0138, Cagra.3517s0042, Cagra.3527s0042, Cagra.3528s0007, Cagra.3598s0005, Cagra.3823s0019, Cagra.3823s0020, Cagra.4006s0011, Cagra.4093s0019, Cagra.4138s0013, Cagra.4170s0002, Cagra.4222s0015, Cagra.4237s0006, Cagra.4243s0019, Cagra.4247s0010, Cagra.4290s0003, Cagra.4290s0019, Cagra.4326s0005, Cagra.4326s0006, Cagra.4326s0007, Cagra.5118s0027, Cagra.5323s0004,
Cagra.5323s0005, Cagra.5341s0005, Cagra.5557s0007, Cagra.5641s0006, Cagra.5641s0031, Cagra.5961s0001, Cagra.6777s0019, Cagra.6845s0053, Cagra.6857s0003, Cagra.7053s0023, Cagra.7286s0003, Cagra.7354s0006, Cagra.7717s0005, Cagra.8005s0006, Cagra.8024s0008, Cagra.8164s0004, Cagra.8284s0003, Cagra.8452s0001, Cagra.8452s0002, Cagra.8563s0001

Targets with a motif in a conserved element (625):
Cagra.0003s0025 Cagra.0005s0004 Cagra.0007s0036 Cagra.0007s0068 Cagra.0026s0001 Cagra.0026s0047 Cagra.0026s0054 Cagra.0050s0009 Cagra.0050s0010 Cagra.0050s0015 Cagra.0050s0016 Cagra.0050s0027 Cagra.0050s0047 Cagra.0050s0052 Cagra.0050s0088 Cagra.0056s0003 Cagra.0056s0004 Cagra.0062s0040 Cagra.0062s0041 Cagra.0068s0005 Cagra.0068s0010 Cagra.0068s0011 Cagra.0077s0001 Cagra.0077s0004 Cagra.0084s0041
Cagra.0086s0033 Cagra.0086s0045 Cagra.0090s0023 Cagra.0096s0024 Cagra.0096s0027 Cagra.0096s0034 Cagra.0096s0041 Cagra.0096s0062 Cagra.0110s0013 Cagra.0114s0011 Cagra.0114s0028 Cagra.0114s0056 Cagra.0133s0057 Cagra.0133s0058 Cagra.0133s0091 Cagra.0133s0100 Cagra.0133s0123 Cagra.0134s0016 Cagra.0147s0010 Cagra.0147s0032 Cagra.0154s0025 Cagra.0154s0027 Cagra.0179s0044 Cagra.0193s0003 Cagra.0193s0004
Cagra.0202s0037 Cagra.0202s0047 Cagra.0205s0001 Cagra.0205s0002 Cagra.0205s0004 Cagra.0210s0006 Cagra.0218s0005 Cagra.0228s0016 Cagra.0239s0025 Cagra.0244s0007 Cagra.0248s0033 Cagra.0248s0035 Cagra.0248s0073 Cagra.0255s0010 Cagra.0255s0017 Cagra.0255s0024 Cagra.0255s0035 Cagra.0259s0005 Cagra.0268s0020 Cagra.0268s0022 Cagra.0268s0024 Cagra.0288s0004 Cagra.0288s0006 Cagra.0288s0007 Cagra.0288s0009
Cagra.0316s0007 Cagra.0316s0041 Cagra.0316s0075 Cagra.0316s0084 Cagra.0334s0020 Cagra.0334s0030 Cagra.0334s0031 Cagra.0342s0008 Cagra.0342s0015 Cagra.0342s0017 Cagra.0352s0034 Cagra.0352s0037 Cagra.0380s0030 Cagra.0380s0042 Cagra.0380s0056 Cagra.0389s0001 Cagra.0402s0038 Cagra.0402s0078 Cagra.0430s0019 Cagra.0430s0056 Cagra.0430s0057 Cagra.0434s0034 Cagra.0434s0037 Cagra.0434s0053 Cagra.0434s0063
Cagra.0434s0068 Cagra.0448s0039 Cagra.0450s0021 Cagra.0483s0064 Cagra.0483s0065 Cagra.0483s0078 Cagra.0487s0015 Cagra.0487s0016 Cagra.0487s0021 Cagra.0495s0028 Cagra.0495s0061 Cagra.0537s0026 Cagra.0542s0058 Cagra.0542s0062 Cagra.0551s0003 Cagra.0551s0064 Cagra.0562s0009 Cagra.0562s0055 Cagra.0568s0112 Cagra.0568s0116 Cagra.0568s0140 Cagra.0568s0161 Cagra.0568s0166 Cagra.0578s0002 Cagra.0594s0014
Cagra.0605s0043 Cagra.0605s0044 Cagra.0605s0059 Cagra.0605s0060 Cagra.0605s0066 Cagra.0608s0003 Cagra.0612s0024 Cagra.0612s0050 Cagra.0612s0088 Cagra.0622s0018 Cagra.0629s0007 Cagra.0629s0014 Cagra.0629s0024 Cagra.0635s0030 Cagra.0645s0015 Cagra.0664s0006 Cagra.0664s0018 Cagra.0664s0019 Cagra.0664s0083 Cagra.0664s0084 Cagra.0666s0010 Cagra.0666s0012 Cagra.0666s0042 Cagra.0682s0001 Cagra.0684s0035
Cagra.0686s0028 Cagra.0686s0030 Cagra.0686s0075 Cagra.0686s0076 Cagra.0686s0079 Cagra.0690s0029 Cagra.0691s0003 Cagra.0698s0009 Cagra.0698s0010 Cagra.0698s0022 Cagra.0701s0016 Cagra.0701s0025 Cagra.0712s0005 Cagra.0712s0017 Cagra.0712s0019 Cagra.0716s0003 Cagra.0716s0019 Cagra.0736s0011 Cagra.0751s0023 Cagra.0753s0013 Cagra.0799s0025 Cagra.0799s0068 Cagra.0799s0079 Cagra.0799s0080 Cagra.0799s0094
Cagra.0799s0095 Cagra.0807s0005 Cagra.0812s0002 Cagra.0812s0015 Cagra.0812s0030 Cagra.0824s0023 Cagra.0824s0075 Cagra.0824s0104 Cagra.0834s0011 Cagra.0844s0017 Cagra.0844s0029 Cagra.0844s0047 Cagra.0846s0008 Cagra.0846s0009 Cagra.0846s0021 Cagra.0860s0023 Cagra.0860s0024 Cagra.0876s0007 Cagra.0876s0015 Cagra.0888s0019 Cagra.0891s0018 Cagra.0891s0060 Cagra.0897s0015 Cagra.0897s0016 Cagra.0897s0043
Cagra.0897s0082 Cagra.0906s0015 Cagra.0909s0030 Cagra.0914s0001 Cagra.0917s0055 Cagra.0917s0069 Cagra.0917s0070 Cagra.0925s0016 Cagra.0925s0024 Cagra.0925s0025 Cagra.0926s0009 Cagra.0926s0024 Cagra.0926s0082 Cagra.0946s0024 Cagra.0946s0025 Cagra.0946s0032 Cagra.0952s0001 Cagra.0964s0008 Cagra.0993s0006 Cagra.0993s0007 Cagra.0993s0015 Cagra.0993s0034 Cagra.0993s0057 Cagra.0993s0077 Cagra.1004s0009
Cagra.1013s0001 Cagra.1013s0006 Cagra.1013s0046 Cagra.10188s0001 Cagra.10221s0002 Cagra.10221s0024 Cagra.1036s0023 Cagra.1036s0070 Cagra.1036s0072 Cagra.10427s0001 Cagra.10427s0016 Cagra.1043s0012 Cagra.1043s0017 Cagra.1062s0023 Cagra.1062s0025 Cagra.1062s0047 Cagra.1078s0020 Cagra.10840s0006 Cagra.1085s0015 Cagra.1097s0008 Cagra.11017s0002 Cagra.1125s0022 Cagra.11315s0002 Cagra.1131s0005 Cagra.1131s0006
Cagra.1136s0012 Cagra.1136s0013 Cagra.1157s0011 Cagra.11598s0006 Cagra.11598s0007 Cagra.1189s0013 Cagra.1189s0014 Cagra.1194s0037 Cagra.1194s0049 Cagra.1194s0074 Cagra.1202s0009 Cagra.12113s0005 Cagra.1211s0017 Cagra.1225s0096 Cagra.1226s0045 Cagra.12501s0002 Cagra.12501s0003 Cagra.1255s0005 Cagra.13025s0008 Cagra.1305s0012 Cagra.1305s0022 Cagra.1310s0001 Cagra.13170s0007 Cagra.1336s0009 Cagra.13389s0005
Cagra.13424s0011 Cagra.13578s0001 Cagra.1361s0009 Cagra.1361s0067 Cagra.1365s0051 Cagra.1365s0052 Cagra.1365s0077 Cagra.13768s0014 Cagra.1383s0011 Cagra.1383s0028 Cagra.1383s0030 Cagra.1393s0001 Cagra.1393s0002 Cagra.1393s0007 Cagra.13960s0005 Cagra.1398s0006 Cagra.1398s0029 Cagra.14151s0006 Cagra.14503s0007 Cagra.1456s0004 Cagra.14571s0002 Cagra.14571s0003 Cagra.15036s0044 Cagra.15036s0058 Cagra.1504s0056
Cagra.1504s0057 Cagra.1504s0068 Cagra.1504s0069 Cagra.1504s0070 Cagra.1508s0079 Cagra.1508s0103 Cagra.1508s0120 Cagra.1508s0158 Cagra.15158s0002 Cagra.1517s0028 Cagra.1517s0029 Cagra.1535s0005 Cagra.1561s0003 Cagra.1561s0004 Cagra.1561s0043 Cagra.1561s0044 Cagra.1561s0046 Cagra.1561s0053 Cagra.1562s0034 Cagra.15822s0009 Cagra.15822s0010 Cagra.1597s0019 Cagra.1613s0012 Cagra.1618s0014 Cagra.1626s0037
Cagra.1629s0063 Cagra.1632s0019 Cagra.1637s0011 Cagra.1642s0041 Cagra.1642s0051 Cagra.1642s0087 Cagra.1655s0010 Cagra.1658s0001 Cagra.1671s0036 Cagra.1671s0049 Cagra.1671s0105 Cagra.1671s0116 Cagra.1671s0251 Cagra.1671s0252 Cagra.1671s0275 Cagra.1671s0297 Cagra.1671s0307 Cagra.1671s0354 Cagra.16771s0003 Cagra.16778s0005 Cagra.1681s0005 Cagra.1681s0010 Cagra.1681s0013 Cagra.1695s0001 Cagra.1695s0026
Cagra.1696s0035 Cagra.1696s0036 Cagra.1714s0011 Cagra.1725s0054 Cagra.1725s0076 Cagra.1725s0108 Cagra.1742s0016 Cagra.1742s0040 Cagra.1742s0051 Cagra.1752s0002 Cagra.1757s0017 Cagra.1772s0013 Cagra.1777s0008 Cagra.18223s0002 Cagra.1822s0005 Cagra.1822s0062 Cagra.1850s0015 Cagra.1850s0039 Cagra.1889s0018 Cagra.1945s0003 Cagra.1945s0004 Cagra.1960s0008 Cagra.1961s0001 Cagra.1961s0013 Cagra.1961s0027
Cagra.1961s0052 Cagra.1961s0058 Cagra.1961s0082 Cagra.1961s0083 Cagra.1968s0092 Cagra.1968s0112 Cagra.1968s0128 Cagra.1968s0151 Cagra.1995s0006 Cagra.1995s0008 Cagra.2007s0042 Cagra.2026s0019 Cagra.2093s0009 Cagra.2098s0024 Cagra.2098s0076 Cagra.21096s0001 Cagra.2117s0065 Cagra.2145s0001 Cagra.2145s0002 Cagra.2174s0001 Cagra.2175s0006 Cagra.2175s0007 Cagra.2175s0043 Cagra.2179s0036 Cagra.2179s0038
Cagra.2179s0039 Cagra.2197s0024 Cagra.2197s0026 Cagra.21986s0008 Cagra.2236s0045 Cagra.2238s0067 Cagra.2238s0068 Cagra.2240s0020 Cagra.2240s0023 Cagra.2248s0017 Cagra.2252s0010 Cagra.2252s0012 Cagra.2281s0005 Cagra.2281s0034 Cagra.22847s0002 Cagra.2306s0007 Cagra.2306s0018 Cagra.2306s0019 Cagra.2306s0026 Cagra.2315s0006 Cagra.2331s0002 Cagra.2337s0004 Cagra.2342s0003 Cagra.2346s0010 Cagra.2350s0022
Cagra.2350s0086 Cagra.2350s0090 Cagra.23565s0009 Cagra.2364s0001 Cagra.2369s0003 Cagra.24049s0001 Cagra.2418s0024 Cagra.2418s0030 Cagra.24395s0002 Cagra.2460s0048 Cagra.2460s0050 Cagra.2471s0020 Cagra.2471s0039 Cagra.2489s0008 Cagra.2495s0029 Cagra.2515s0033 Cagra.2515s0048 Cagra.2515s0052 Cagra.2515s0053 Cagra.2515s0074 Cagra.2516s0012 Cagra.2516s0016 Cagra.2519s0018 Cagra.2524s0003 Cagra.2524s0004
Cagra.2564s0012 Cagra.2564s0017 Cagra.2564s0018 Cagra.2584s0003 Cagra.25917s0002 Cagra.25917s0003 Cagra.2622s0001 Cagra.2625s0005 Cagra.2692s0008 Cagra.2692s0024 Cagra.2776s0005 Cagra.2776s0006 Cagra.2848s0013 Cagra.2848s0041 Cagra.2848s0088 Cagra.2897s0006 Cagra.2897s0008 Cagra.2961s0038 Cagra.3126s0017 Cagra.3138s0002 Cagra.3166s0007 Cagra.3166s0049 Cagra.3181s0012 Cagra.3217s0013 Cagra.3285s0006
Cagra.3325s0009 Cagra.3356s0026 Cagra.3356s0059 Cagra.3373s0011 Cagra.3373s0060 Cagra.3418s0002 Cagra.3418s0004 Cagra.3467s0001 Cagra.3467s0005 Cagra.3501s0010 Cagra.3501s0067 Cagra.3501s0099 Cagra.3501s0157 Cagra.3517s0004 Cagra.3517s0013 Cagra.3519s0032 Cagra.3519s0033 Cagra.3527s0031 Cagra.3527s0035 Cagra.3527s0050 Cagra.3528s0019 Cagra.3598s0010 Cagra.3598s0011 Cagra.3598s0017 Cagra.3696s0014
Cagra.3706s0004 Cagra.3745s0010 Cagra.3782s0010 Cagra.3793s0012 Cagra.3807s0056 Cagra.3821s0002 Cagra.3822s0002 Cagra.3924s0001 Cagra.3997s0001 Cagra.4003s0030 Cagra.4003s0047 Cagra.4031s0036 Cagra.4082s0031 Cagra.4093s0017 Cagra.4138s0003 Cagra.4153s0009 Cagra.4153s0010 Cagra.4195s0005 Cagra.4237s0016 Cagra.4237s0017 Cagra.4237s0018 Cagra.4354s0006 Cagra.4395s0027 Cagra.4395s0047 Cagra.4395s0171
Cagra.4396s0006 Cagra.4396s0017 Cagra.4396s0039 Cagra.4396s0044 Cagra.4396s0053 Cagra.4396s0068 Cagra.4396s0072 Cagra.4399s0010 Cagra.4456s0003 Cagra.4610s0001 Cagra.4610s0006 Cagra.4686s0008 Cagra.4686s0018 Cagra.4694s0004 Cagra.4714s0005 Cagra.4845s0009 Cagra.4909s0001 Cagra.4909s0032 Cagra.5070s0022 Cagra.5105s0005 Cagra.5118s0017 Cagra.5118s0024 Cagra.5120s0015 Cagra.5222s0005 Cagra.5414s0022
Cagra.5414s0036 Cagra.5414s0063 Cagra.5476s0004 Cagra.5476s0005 Cagra.5494s0007 Cagra.5525s0001 Cagra.5588s0003 Cagra.5627s0006 Cagra.5641s0047 Cagra.5647s0004 Cagra.5650s0004 Cagra.5742s0009 Cagra.5770s0008 Cagra.5961s0006 Cagra.6011s0011 Cagra.6034s0001 Cagra.6034s0002 Cagra.6054s0003 Cagra.6066s0005 Cagra.6133s0021 Cagra.6133s0034 Cagra.6160s0007 Cagra.6160s0037 Cagra.6164s0002 Cagra.6170s0013
Cagra.6197s0015 Cagra.6197s0020 Cagra.6206s0001 Cagra.6254s0008 Cagra.6254s0009 Cagra.6254s0012 Cagra.6254s0013 Cagra.6321s0007 Cagra.6414s0003 Cagra.6594s0011 Cagra.6624s0028 Cagra.6624s0041 Cagra.6652s0005 Cagra.6748s0006 Cagra.6757s0004 Cagra.6767s0002 Cagra.6777s0024 Cagra.6942s0015 Cagra.6942s0028 Cagra.6943s0013 Cagra.6943s0023 Cagra.6952s0016 Cagra.7055s0010 Cagra.7094s0022 Cagra.7234s0003
Cagra.7234s0004 Cagra.7286s0010 Cagra.7286s0011 Cagra.7352s0013 Cagra.7354s0008 Cagra.7393s0005 Cagra.7526s0020 Cagra.7526s0022 Cagra.7623s0004 Cagra.7974s0002 Cagra.8004s0002 Cagra.8415s0002 Cagra.8563s0002 Cagra.8632s0018 Cagra.8874s0012 Cagra.8967s0011 Cagra.9070s0001 Cagra.9128s0003 Cagra.9501s0009 Cagra.9536s0002 Cagra.9553s0002 Cagra.9566s0006 Cagra.9568s0007 Cagra.9801s0010 Cagra.9801s0011
